Pathway: ABC transporters - Roseomonas marmotae
KEGG pathway rmt02010
Organism: Roseomonas marmotae (Prokaryotes > Bacteria > Alphaproteobacteria > Roseomonas)
The steps and any description are KEGG's general ones. This genome's genes are matched to them by orthology.
Only part of this genome's gene assignments is listed here.
Class: Environmental Information Processing > Membrane transport

The ATP-binding cassette (ABC) transporters form one of the largest known protein families, and are widespread in bacteria, archaea, and eukaryotes. They couple ATP hydrolysis to active transport of a wide variety of substrates such as ions, sugars, lipids, sterols, peptides, proteins, and drugs. The structure of a prokaryotic ABC transporter usually consists of three components; typically two integral membrane proteins each having six transmembrane segments, two peripheral proteins that bind and hydrolyze ATP, and a periplasmic (or lipoprotein) substrate-binding protein. Many of the genes for the three components form operons as in fact observed in many bacterial and archaeal genomes. On the other hand, in a typical eukaryotic ABC transporter, the membrane spanning protein and the ATP-binding protein are fused, forming a multi-domain protein with the membrane-spanning domain (MSD) and the nucleotide-binding domain (NBD).

Interactions and regulation (reference wiring, genes placed by orthology):
* Sulfate/Thiosulfate is linked to the complex of IAI58_05235 [cysA] + cysW + cysT (relation type not given).
* Orthophosphate is linked to the complex of pstB + pstA + pstC + pstS (relation type not given).
* Orthophosphoric monoester is linked to the complex of phnC + phnE + phnD (relation type not given).
* Capsular polysaccharide is linked to IAI58_05095 [kpsT] (relation type not given).
* Lipopolysaccharide is linked to IAI58_04430 [wzt] (relation type not given).
* Alkanesulfonate is linked to IAI58_15600 [ssuB]/IAI58_15680 [ssuB]/IAI58_15925 [ssuB] (relation type not given).
* Spermidine/Putrescine is linked to IAI58_20040 [potA] (relation type not given).
* Fe3+ is linked to IAI58_04535 [afuC] (relation type not given).
* Molybdate is linked to the complex of modC + modB + modA (relation type not given).
* L-Amino acid is linked to the complex of IAI58_04385 [aapP] + IAI58_04380 [aapM] + IAI58_06565 [aapJ] (relation type not given).
* Lipoprotein is linked to IAI58_09820 [lolC_E_F] (relation type not given).
* Putrescine is linked to the complex of IAI58_07845 [potI] + IAI58_07835 [potG] (relation type not given).
* Lipopolysaccharide is linked to the complex of lptB + lptG (relation type not given).
* Heme is linked to the complex of ccmA + ccmB (relation type not given).
* Betaine/Choline/L-Proline is linked to the complex of proV + IAI58_12640 [proX] (relation type not given).
* Betaine/Choline/L-Proline is linked to IAI58_04615 [opuA] (relation type not given).
* L-Valine/L-Leucine/L-Isoleucine is linked to the complex of IAI58_03890 [livG] group (IAI58_03890 [livG], IAI58_02270 [livF], IAI58_03680 [livF], IAI58_06000 [livF], IAI58_09100 [livF], IAI58_14665 [livF], IAI58_20125 [livF], IAI58_20285 [livF], IAI58_21730 [livF]) + IAI58_02265 [livG] group (IAI58_02265 [livG], IAI58_03685 [livG], IAI58_03890 [livG], IAI58_06005 [livG], IAI58_09095 [livG], IAI58_14660 [livG], IAI58_20130 [livG], IAI58_20280 [livG], IAI58_21735 [livG]) + livM group (livM, IAI58_03890 [livG], IAI58_14660 [livG], IAI58_20130 [livG], IAI58_02260 [livM], IAI58_06010 [livM], IAI58_09115 [livM], IAI58_20275 [livM], IAI58_21740 [livM]) + IAI58_02255 [livH] group (IAI58_02255 [livH], IAI58_03695 [livH], IAI58_03895 [livH], IAI58_06015 [livH], IAI58_09110 [livH], IAI58_14655 [livH], IAI58_20135 [livH], IAI58_20270 [livH], IAI58_21745 [livH]) + IAI58_02250 [livK] group (IAI58_02250 [livK], IAI58_03675 [livK], IAI58_03900 [livK], IAI58_06020 [livK], IAI58_09105 [livK], IAI58_14650 [livK], IAI58_20140 [livK], IAI58_20290 [livK], IAI58_21750 [livK]) (relation type not given).
* Oligopeptide is linked to IAI58_14215 [oppD]/IAI58_20205 [oppD] (relation type not given).
* Nickel(2+) is linked to the complex of IAI58_21975 [nikE] + IAI58_21970 [nikD] + nikC + nikA (relation type not given).
* Zinc cation/Manganese/Fe2+ is linked to the complex of IAI58_04090 [troB] + IAI58_04095 [troC] (relation type not given).
* AI-2/D-Ribose/D-Xylose is linked to IAI58_03755 [rbsA]/IAI58_12930 [rbsA] (relation type not given).
* Cobalt ion is linked to the complex of cbiQ + cbiM (relation type not given).
* Nickel is linked to the complex of cbiQ + cbiM (relation type not given).

Genes:
* IAI58_02265: ABC transporter ATP-binding protein [K01995]
* IAI58_03685: ATP-binding cassette domain-containing protein [K01995]
* IAI58_03890: ATP-binding cassette domain-containing protein [K01995, K01996, K01998]
* IAI58_06005: ABC transporter ATP-binding protein [K01995]
* IAI58_09095: ABC transporter ATP-binding protein [K01995]
* IAI58_14660: branched-chain amino acid ABC transporter ATP-binding protein/permease [K01995, K01998]
* IAI58_20130: branched-chain amino acid ABC transporter ATP-binding protein/permease [K01995, K01998]
* IAI58_20280: ABC transporter ATP-binding protein [K01995]
* IAI58_21735: ABC transporter ATP-binding protein [K01995]
* IAI58_02270: ABC transporter ATP-binding protein [K01996]
* IAI58_03680: ABC transporter ATP-binding protein [K01996]
* IAI58_06000: ABC transporter ATP-binding protein [K01996]
* IAI58_09100: ABC transporter ATP-binding protein [K01996]
* IAI58_14665: ABC transporter ATP-binding protein [K01996]
* IAI58_20125: ABC transporter ATP-binding protein [K01996]
* IAI58_20285: ABC transporter ATP-binding protein [K01996]
* IAI58_21730: ABC transporter ATP-binding protein [K01996]
* IAI58_02255: branched-chain amino acid ABC transporter permease [K01997]
* IAI58_03695: branched-chain amino acid ABC transporter permease LivH [K01997]
* IAI58_03895: branched-chain amino acid ABC transporter permease [K01997]
* IAI58_06015: branched-chain amino acid ABC transporter permease [K01997]
* IAI58_09110: branched-chain amino acid ABC transporter permease [K01997]
* IAI58_14655: branched-chain amino acid ABC transporter permease [K01997]
* IAI58_20135: branched-chain amino acid ABC transporter permease [K01997]
* IAI58_20270: branched-chain amino acid ABC transporter permease [K01997]
* IAI58_21745: branched-chain amino acid ABC transporter permease [K01997]
* IAI58_02260: branched-chain amino acid ABC transporter permease [K01998]
* livM (IAI58_03690): high-affinity branched-chain amino acid ABC transporter permease LivM [K01998]
* IAI58_06010: branched-chain amino acid ABC transporter permease [K01998]
* IAI58_09115: branched-chain amino acid ABC transporter permease [K01998]
* IAI58_20275: branched-chain amino acid ABC transporter permease [K01998]
* IAI58_21740: branched-chain amino acid ABC transporter permease [K01998]
* IAI58_02250: ABC transporter substrate-binding protein [K01999]
* IAI58_03675: branched-chain amino acid ABC transporter substrate-binding protein [K01999]
* IAI58_03900: ABC transporter substrate-binding protein [K01999]
* IAI58_06020: amino acid ABC transporter substrate-binding protein [K01999]
* IAI58_09105: ABC transporter substrate-binding protein [K01999]
* IAI58_14650: ABC transporter substrate-binding protein [K01999]
* IAI58_20140: ABC transporter substrate-binding protein [K01999]
* IAI58_20290: ABC transporter substrate-binding protein [K01999]
* IAI58_21750: ABC transporter substrate-binding protein [K01999]
* proV (IAI58_12625): glycine betaine\/L-proline ABC transporter ATP-binding protein ProV [K02000; EC 7.6.2.9]
* IAI58_12640: glycine betaine ABC transporter substrate-binding protein [K02002]
* cbiM (IAI58_19475): cobalt/nickel transport system permease protein [K02007]
* cbiQ (IAI58_19485): cobalt/nickel transport system permease protein [K02008]
* IAI58_04535: ABC transporter ATP-binding protein [K02010; EC 7.2.2.7]
* modC (IAI58_21535): molybdenum ABC transporter ATP-binding protein [K02017; EC 7.3.2.5]
* modB (IAI58_21540): molybdate transport system permease protein [K02018]
* modA (IAI58_21545): molybdate transport system substrate-binding protein [K02020]
* pstB (IAI58_12405): phosphate ABC transporter ATP-binding protein PstB [K02036; EC 7.3.2.1]
* pstC (IAI58_12415): phosphate transport system permease protein [K02037]
* pstA (IAI58_12410): phosphate transport system permease protein [K02038]
* pstS (IAI58_12420): phosphate transport system substrate-binding protein [K02040]
* phnC (IAI58_00080): phosphonate ABC transporter ATP-binding protein [K02041; EC 7.3.2.2]
* phnC (IAI58_17460): phosphonate ABC transporter ATP-binding protein [K02041; EC 7.3.2.2]
* phnE (IAI58_00065): phosphonate transport system permease protein [K02042]
* phnE (IAI58_00070): phosphonate transport system permease protein [K02042]
* phnE (IAI58_17465): phosphonate transport system permease protein [K02042]
* phnE (IAI58_17470): phosphonate transport system permease protein [K02042]
* phnD (IAI58_00075): phosphonate transport system substrate-binding protein [K02044]
* phnD (IAI58_02245): phosphonate transport system substrate-binding protein [K02044]
* phnD (IAI58_17455): phosphonate transport system substrate-binding protein [K02044]
* IAI58_05235: ATP-binding cassette domain-containing protein [K02045; EC 7.3.2.3]
* cysT (IAI58_05225): sulfate/thiosulfate transport system permease protein [K02046]
* cysW (IAI58_05230): sulfate/thiosulfate transport system permease protein [K02047]
* ccmA (IAI58_07610): heme ABC exporter ATP-binding protein CcmA [K02193; EC 7.6.2.5]
* ccmB (IAI58_07615): heme exporter protein B [K02194]
* IAI58_04615: ABC transporter ATP-binding protein [K05847; EC 7.6.2.9]
* lptB (IAI58_02890): LPS export ABC transporter ATP-binding protein [K06861; EC 7.5.2.5]
* IAI58_05095: ABC transporter ATP-binding protein [K09689; EC 7.6.2.12]
* IAI58_04430: ABC transporter ATP-binding protein [K09691; EC 7.5.2.14]
* IAI58_09820: lipoprotein-releasing ABC transporter permease subunit [K09808]
* IAI58_06565: amino acid ABC transporter substrate-binding protein [K09969]
* IAI58_04380: amino acid ABC transporter permease [K09971]
* IAI58_04385: amino acid ABC transporter ATP-binding protein [K09972; EC 7.4.2.1]
* IAI58_03755: sugar ABC transporter ATP-binding protein [K10441; EC 7.5.2.7]
* IAI58_12930: sugar ABC transporter ATP-binding protein [K10441; EC 7.5.2.7]
* IAI58_21975: ATP-binding cassette domain-containing protein [K10824; EC 7.2.2.11]
* IAI58_20040: ABC transporter ATP-binding protein [K11072; EC 7.6.2.11]
* IAI58_07845: ABC transporter permease subunit [K11074]
* IAI58_07835: ABC transporter ATP-binding protein [K11076; EC 7.6.2.16]
* IAI58_14565: ABC transporter ATP-binding protein [K11085; EC 7.5.2.6]
* IAI58_04095: metal ABC transporter permease [K11708]
* IAI58_04090: metal ABC transporter ATP-binding protein [K11710; EC 7.2.2.5]
* lptG (IAI58_04545): LPS export ABC transporter permease LptG [K11720]
* yejB (IAI58_01855): microcin C transport system permease protein [K13894]
* IAI58_15600: ABC transporter ATP-binding protein [K15555; EC 7.6.2.14]
* IAI58_15680: ABC transporter ATP-binding protein [K15555; EC 7.6.2.14]
* IAI58_15925: ABC transporter ATP-binding protein [K15555; EC 7.6.2.14]
* IAI58_14215: ABC transporter ATP-binding protein [K15583]
* IAI58_20205: ABC transporter ATP-binding protein [K15583]
* nikA (IAI58_21955): nickel transport system substrate-binding protein [K15584]
* nikC (IAI58_21965): nickel transport system permease protein [K15586]
* IAI58_21970: ATP-binding cassette domain-containing protein [K15587; EC 7.2.2.11]
* cydD (IAI58_05065): ATP-binding cassette, subfamily C, bacterial CydD [K16013]
* cydD (IAI58_12585): ATP-binding cassette, subfamily C, bacterial CydD [K16013]
* IAI58_00050: ABC transporter ATP-binding protein [K18893]
